Cell wall organisation > cell wall proteins > hydroxyproline-rich glycoprotein activities > arabinogalactan-protein activities > arabinogalactan protein glycosylation
Brassica napus, MapMan bin assignment (PLAZA 5.0)

Identifier: 21.4.1.1.5
Parent bin: Cell wall organisation > cell wall proteins > hydroxyproline-rich glycoprotein activities > arabinogalactan-protein activities
Child terms with annotated genes: Cell wall organisation > cell wall proteins > hydroxyproline-rich glycoprotein activities > arabinogalactan-protein activities > arabinogalactan protein glycosylation > hydroxyproline O-galactosyltransferase (GALT) (18); Cell wall organisation > cell wall proteins > hydroxyproline-rich glycoprotein activities > arabinogalactan-protein activities > arabinogalactan protein glycosylation > hydroxyproline-O-galactosyltransferase (HPGT) (8)

Cell wall organisation > cell wall proteins > hydroxyproline-rich glycoprotein activities > arabinogalactan-protein activities > arabinogalactan protein glycosylation > hydroxyproline O-galactosyltransferase (GALT) (18):
- A06p29290
- C03p72110
- A07p29220
- BNapus_Darmor_BZH_scaffold_118p00110
- C03p64180
- A01p12410
- A08p27750
- C05p23670
- A09p40510
- C07p19970
- A07p13550
- A06p19770
- C01p15000
- C08p22540
- A07p13350
- A07p40460
- C06p48830
- C06p33110

Cell wall organisation > cell wall proteins > hydroxyproline-rich glycoprotein activities > arabinogalactan-protein activities > arabinogalactan protein glycosylation > hydroxyproline-O-galactosyltransferase (HPGT) (8):
- A01p06180
- A02p11130
- A09p55710
- A10p10850
- C01p06810
- C02p18450
- C08p38710
- C09p43190
